One subsystem of EMBL GEMs Nevskia soli DSM 19509, a genome-scale metabolic model of Nevskia soli DSM 19509: 10 reactions and 17 genes.
The model file names no subsystems; reactions are grouped by the subsystem or pathway that their identifiers have in BiGG, VMH, KEGG or MetaCyc, so a group may be only a fragment of its pathway.

reaction | equation | compartment | EC | gene rule | PMID
Acetate kinase | Acetate + ATP <-> Acetyl phosphate + ADP | cytosol | 2.7.2.15 | WP_029920025.1 or WP_029921309.1 | -
Acetyl-CoA synthetase | Acetate + ATP + CoA -> Acetyl-CoA + AMP + Diphosphate | cytosol | 6.2.1.1 | WP_029919151.1 or WP_029921393.1 or WP_029921872.1 or WP_084183031.1 | -
Acetaldehyde dehydrogenase (acetylating) | Acetaldehyde + CoA + NAD+ <-> Acetyl-CoA + H+ + NADH | cytosol | 1.2.1.10 | WP_029919959.1 or WP_029920988.1 | -
Aldose reductase (acetol) | Acetol + H+ + NADPH -> (S)-Propane-1,2-diol + NADP+ | cytosol | - | - | -
D-Lactaldehyde NAD+ oxidoreductase (glutathione-formylating) | Reduced glutathione + D-Lactaldehyde + NAD+ <-> H+ + (R)-S-Lactoylglutathione + NADH | cytosol | - | WP_029921358.1 | -
Oxaloacetate decarboxylase | H+ + Oxaloacetate -> CO2 + Pyruvate | cytosol | 4.1.1.3 | WP_029921865.1 | -
Pyruvate flavodoxin oxidoreductase | CoA + H+ + Pyruvate + Flavodoxin (oxidized) - obsolete -> Acetyl-CoA + CO2 + Flavodoxin (reduced) - obsolete | cytosol | 1.2.7.-, 1.2.7.1 | (WP_029921911.1 and WP_036517522.1) or (WP_029921911.1 and WP_036517999.1) | -
Pyruvate decarboxylase | H+ + Pyruvate -> Acetaldehyde + CO2 | cytosol | 4.1.1.1 | WP_029923232.1 | -
Alcohol dehydrogenase  reverse rxn  acetaldehyde   ethanol | Acetaldehyde + H+ + NADH -> Ethanol + NAD+ | cytosol | 1.1.1.71 | WP_029921127.1 | -
Alcohol dehydrogenase (ethanol) | Ethanol + NAD+ <-> Acetaldehyde + H+ + NADH | cytosol | 1.1.1.71 | WP_029921122.1 or WP_029921127.1 or WP_029921358.1 or WP_029922338.1 | -

Genes: WP_029919959.1, WP_029920988.1, WP_029920025.1, WP_029921309.1, WP_029919151.1, WP_029921393.1, WP_029921872.1, WP_084183031.1, WP_029921127.1, WP_029921122.1, WP_029921358.1, WP_029922338.1, WP_029921865.1, WP_029921911.1, WP_036517522.1, WP_036517999.1, WP_029923232.1

Subsystem: Pyruvate metabolism